A KEGG organism pathway
Organism: Mesoplasma florum W37 (Prokaryotes > Bacteria > Mycoplasmatota > Mesoplasma)
The steps and any description are KEGG's general ones. This genome's genes are matched to them by orthology.

[Genes]
- mflW37_6130: ATP-dependent DNA helicase UvrD PcrA [K03657; EC 5.6.2.4]
- mflW37_3500: Exodeoxyribonuclease VII large subunit [K03601; EC 3.1.11.6]
- mflW37_3490: Exodeoxyribonuclease VII small subunit [K03602; EC 3.1.11.6]
- mflW37_0880: Single-stranded DNA-binding protein [K03111]
- mflW37_6300: DNA polymerase III alpha subunit [K02337; EC 2.7.7.7]
- mflW37_2960: DNA polymerase III polC-type [K03763; EC 2.7.7.7]
- mflW37_0020: DNA polymerase III beta subunit [K02338; EC 2.7.7.7]
- mflW37_7280: DNA polymerase III subunits gamma and tau [K02343; EC 2.7.7.7]
- mflW37_3890: DNA polymerase III delta subunit [K02340; EC 2.7.7.7]
- mflW37_7250: DNA polymerase III delta prime subunit [K02341; EC 2.7.7.7]
- mflW37_1650: DNA ligase [K01972; EC 6.5.1.2]
- mflW37_3150: adenine-specific DNA methyltransferase [K06223; EC 2.1.1.72]

Name of this pathway: Mismatch repair - Mesoplasma florum W37
KEGG pathway mfw03430
Class: Genetic Information Processing > Replication and repair
